Organism: Planktothrix serta PCC 8927. Proteins placed by automatic annotation (unreviewed entries).

Sub-pathway: FAD from FMN
Step 1 of 1: FAD synthase (EC 2.7.7.2); riboflavin kinase (EC 2.7.1.26). Genes: PL8927_140068 (A0A7Z9DXH7)
  FMN + ATP + H(+) = FAD + diphosphate [RHEA:17237]
  riboflavin + ATP = FMN + ADP + H(+) [RHEA:14357]

Pathway: FAD biosynthesis (cofactor biosynthesis) in Planktothrix serta PCC 8927.
